# Exopolysaccharide biosynthesis - Haemophilus influenzae 10810 (serotype b)
KEGG pathway hiu00543
Organism: Haemophilus influenzae 10810 (serotype b) (Prokaryotes > Bacteria > other Gammaproteobacteria > Haemophilus)
Genes are placed on KEGG's reference pathway by orthology. The organism may not use every step.
Class: Metabolism > Glycan biosynthesis and metabolism

Extracellular polysaccharides or exopolysaccharides (EPS) are diverse macromolecules synthesized by microorganisms and secreted into the surrounding environment. Major parts of biofilms for bacterial communities are formed by exopolysaccharides, such as colonic acid, alginate, Psl polysaccharide, poly-N-acetyl-glucosamine and vibrio polysaccharide. Other examples of EPSs include amylovoran and stewartan in plant-pathogenic bacteria, as well as industrially used xanthan.

Genes:
  HIB_18940: UDP-GlcNAc:undecaprenylphosphate GlcNAc-1-phosphate transferase [K02851; EC 2.7.8.33, 2.7.8.35]
  HIB_07340: serine acetyltransferase [K00640; EC 2.3.1.30]
